Organism: Oryza sativa ssp. japonica
Source: MapMan bin assignment (PLAZA 5.0)

Genes assigned to this bin (2):
- LOC4331607 (ras-related protein RABC2a)
- LOC4348795 (ras-related protein RABC2a)

MapMan bin: Vesicle trafficking > post-Golgi trafficking > vesicle tethering > RAB-GTPase activities > C-class RAB GTPase
Identifier: 22.3.4.1.3
Parent bin: Vesicle trafficking > post-Golgi trafficking > vesicle tethering > RAB-GTPase activities
